MapMan bin: External stimuli response > virus > virus infection
Species: Oryza alta
Database: MapMan bin assignment (PLAZA 5.0)
Identifier: 26.11.3
Parent bin: External stimuli response > virus
Child terms with annotated genes: External stimuli response > virus > virus infection > susceptibility factor (EXA1) (2); External stimuli response > virus > virus infection > resistance factor (BTR1) (2)

External stimuli response > virus > virus infection > susceptibility factor (EXA1) (2):
GWHGAZTO041951, GWHGAZTO089657

External stimuli response > virus > virus infection > resistance factor (BTR1) (2):
- GWHGAZTO021492
- GWHGAZTO073106
